# Multi-process regulation > UPR (Unfolded Protein Response) signalling > IRE1-bZIP60 pathway > bifunctional protein kinase and ribonuclease (IRE1)

Organism: Tarenaya hassleriana
Source: MapMan bin assignment (PLAZA 5.0)

Genes assigned to this bin (2):
- THA.LOC104819713
- THA.LOC104813183

Identifier: 27.11.1.1
Parent bin: Multi-process regulation > UPR (Unfolded Protein Response) signalling > IRE1-bZIP60 pathway
